EMBL GEMs Lentimicrobium saccharophilum TBC1: Amino Acid Metabolism
Organism: Lentimicrobium saccharophilum TBC1
5 reactions and 4 genes.
The model file names no subsystems; reactions are grouped by the subsystem or pathway that their identifiers have in BiGG, VMH, KEGG or MetaCyc, so a group may be only a fragment of its pathway.

1. L-alanine dehydrogenase, EC 1.4.1.1
   L-Alanine + H2O + NAD+ → H+ + NADH + Ammonium + Pyruvate  (cytosol)
   Genes: WP_082189505.1

2. Phenylacetate-CoA ligase (hydroxyphenylacetate), EC 6.2.1.-
   ATP + CoA + 4-Hydroxyphenylacetate → AMP + Diphosphate + 4 Hydroxyphenylacetyl CoA C29H42N7O18P3S  (cytosol)
   Genes: WP_062045102.1

3. PUTA3, EC 1.2.1.88
   L-Glutamate 5-semialdehyde + H2O + NAD+ → L-Glutamate + 2 H+ + NADH  (cytosol)
   Genes: WP_062039816.1

4. Ornithine transacetylase, EC 2.3.1.35
   N2-Acetyl-L-ornithine + L-Glutamate ⇌ N-Acetyl-L-glutamate + Ornithine  (cytosol)
   Genes: WP_062041696.1

5. Phosphoserine:homoserine phosphotransferase
   L-Homoserine + O-Phospho-L-serine → O-Phospho-L-homoserine + L-Serine  (cytosol)